XMP biosynthesis via de novo pathway in Andreprevotia lacus DSM 23236

Class: Purine metabolism. Proteins placed by automatic annotation (unreviewed entries).

Sub-pathway: XMP from IMP
Step 1 of 1: IMP dehydrogenase (EC 1.1.1.205). Genes: guaB (SAMN02745857_02055, A0A1W1XNH3)
  IMP + NAD(+) + H2O = XMP + NADH + H(+) [RHEA:11708]
